Carbohydrate-active enzymes of one genome, by CAZy family (locus or protein name [GenBank protein]).
Glycoside Hydrolases (GH) in 69 proteins; GlycosylTransferases (GT) in 75 proteins; Polysaccharide Lyases (PL) in 5 proteins; Carbohydrate Esterases (CE) in 12 proteins; Carbohydrate-Binding Modules (CBM) in 20 proteins

GH1 (1): NZD89_03905 [WAH42610.1]
GH2 (4): NZD89_06490 [WAH43052.1]; NZD89_01605 [WAH42233.1]; NZD89_16810 [WAH40047.1]; NZD89_06280 [WAH43018.1]
GH3 (2): NZD89_06255 [WAH43013.1]; NZD89_24555 (BglX) [WAH41383.1]
GH4 (5): NZD89_07130 [WAH43165.1]; NZD89_06530 (fragment) [WAH43060.1]; NZD89_00745 [WAH42083.1]; NZD89_00750 [WAH42084.1]; NZD89_07115 [WAH44534.1]
GH13 (2): NZD89_24490 (fragment) [WAH41372.1]; NZD89_00805 (TreC) [WAH42094.1]
GH15 (2): NZD89_06700 [WAH43090.1]; NZD89_26140 [WAH41650.1]
GH16 (2): NZD89_26770 [WAH41766.1]; NZD89_08900 [WAH43480.1]
GH18 (5): NZD89_07705 (fragment) [WAH43270.1]; NZD89_13630 [WAH44331.1]; NZD89_26590 [WAH41731.1]; NZD89_22840 [WAH41082.1]; NZD89_08875 [WAH43477.1]
GH20 (1): NZD89_25255 [WAH41509.1]
GH23 (2): NZD89_05595 [WAH42903.1]; NZD89_09400 [WAH43572.1]
GH25 (2): NZD89_05265 [WAH42839.1]; NZD89_28980 [WAH45019.1]
GH29 (2): NZD89_15660 [WAH39839.1]; NZD89_15655 [WAH39838.1]
GH30 (1): NZD89_11465 [WAH43943.1]
GH35 (1): NZD89_11460 [WAH43942.1]
GH38 (2): NZD89_24035 (fragment) [WAH41294.1]; NZD89_24120 [WAH41309.1]
GH42 (2): NZD89_11435 [WAH43938.1]; NZD89_00615 [WAH42057.1]
GH43 (1): NZD89_16815 (fragment) [WAH40048.1]
GH43+CBM32 (1): NZD89_11480 [WAH43946.1]
GH43+CBMnc (1): NZD89_24540 [WAH41380.1]
GH50 (1): NZD89_16795 [WAH40045.1]
GH51 (2): NZD89_11470 [WAH43944.1]; NZD89_07305 [WAH44537.1]
GH53 (1): NZD89_00620 [WAH42058.1]
GH53+CBM61+CBM61 (1): NZD89_00590 [WAH42052.1]
GH57+GT4 (2): NZD89_26150 [WAH41652.1]; NZD89_06725 [WAH43095.1]
GH73 (3): NZD89_26795 [WAH41770.1]; NZD89_26370 [WAH41693.1]; NZD89_26585 [WAH41730.1]
GH88 (1): NZD89_11450 [WAH44587.1]
GH94 (1): NZD89_24505 [WAH41373.1]
GH106 (1): NZD89_20015 [WAH40582.1]
GH125 (1): NZD89_24040 [WAH41295.1]
GH127 (3): NZD89_19565 [WAH40508.1]; NZD89_15475 [WAH39803.1]; NZD89_07325 [WAH43200.1]
GH130 (2): NZD89_06475 [WAH43049.1]; NZD89_06480 [WAH43050.1]
GH146 (1): NZD89_19560 [WAH40507.1]
GH154 (1): NZD89_11455 [WAH43941.1]
GH171 (1): NZD89_06385 [WAH43033.1]
GH179 (2): NZD89_10195 [WAH44571.1]; NZD89_24535 [WAH41379.1]
GT1 (2): NZD89_06990 [WAH43138.1]; NZD89_23575 [WAH41209.1]
GT2 (21): NZD89_29010 [WAH45025.1]; NZD89_27360 [WAH41874.1]; NZD89_10775 (fragment) [WAH43820.1]; NZD89_12940 [WAH44203.1]; NZD89_21040 [WAH40758.1]; NZD89_04180 [WAH42649.1]; NZD89_26830 [WAH41776.1]; NZD89_23160 [WAH41135.1]; NZD89_16410 [WAH39977.1]; NZD89_02620 (fragment) [WAH42417.1]; NZD89_04700 [WAH42738.1]; NZD89_26535 [WAH41724.1]; NZD89_10755 (fragment) [WAH43816.1]; NZD89_28600 [WAH44818.1]; NZD89_11860 [WAH44005.1]; NZD89_08890 [WAH44556.1]; NZD89_10745 [WAH43814.1]; NZD89_00495 [WAH44460.1]; NZD89_23950 [WAH41279.1]; NZD89_10750 (fragment) [WAH43815.1]; NZD89_15935 [WAH39888.1]
GT2+GT2 (1): NZD89_26015 [WAH41631.1]
GT4 (25): NZD89_15415 [WAH39791.1]; NZD89_16015 [WAH39903.1]; NZD89_14175 (fragment) [WAH44614.1]; NZD89_29015 [WAH45026.1]; NZD89_16650 [WAH40021.1]; NZD89_22565 [WAH41040.1]; NZD89_16020 [WAH39904.1]; NZD89_07875 [WAH43302.1]; NZD89_16010 (fragment) [WAH39902.1]; NZD89_15975 [WAH39895.1]; NZD89_15395 (fragment) [WAH39787.1]; NZD89_16025 [WAH39905.1]; NZD89_15995 [WAH39899.1]; NZD89_14750 (BshA) [WAH39677.1]; NZD89_08990 (fragment) [WAH43496.1]; NZD89_15965 [WAH39893.1]; NZD89_21355 [WAH40818.1]; NZD89_15940 [WAH39889.1]; NZD89_00185 (fragment) [WAH44454.1]; NZD89_15410 [WAH39790.1]; NZD89_21730 [WAH40885.1]; NZD89_15960 [WAH39892.1]; NZD89_16005 [WAH39901.1]; NZD89_16035 [WAH39907.1]; NZD89_18885 [WAH40388.1]
GT26 (1): NZD89_04085 [WAH42631.1]
GT27 (1): NZD89_10835 (fragment) [WAH43832.1]
GT28 (5): NZD89_19160 (MurG) [WAH40437.1]; NZD89_11765 [WAH43991.1]; NZD89_14185 (fragment) [WAH44433.1]; NZD89_11780 [WAH43994.1]; NZD89_00195 (fragment) [WAH41988.1]
GT35 (2): NZD89_06715 (GlgP) (fragment) [WAH43093.1]; NZD89_06705 (GlgP) (fragment) [WAH43091.1]
GT51 (5): NZD89_14540 [WAH39636.1]; NZD89_27385 [WAH41879.1]; NZD89_26350 [WAH41689.1]; NZD89_18320 [WAH40313.1]; NZD89_09705 [WAH43625.1]
GT84+GH189+GH94 (1): NZD89_17025 [WAH40087.1]
GT119 (4): NZD89_21090 [WAH44690.1]; NZD89_19165 (SpovE) [WAH40438.1]; NZD89_16305 [WAH39958.1]; NZD89_21105 [WAH40770.1]
GT121 (1): NZD89_18555 [WAH40359.1]
GTnc (4): NZD89_01380 [WAH42194.1]; NZD89_15980 [WAH39896.1]; NZD89_17795 [WAH40221.1]; NZD89_04860 [WAH42765.1]
PL22 (1): NZD89_15790 [WAH39862.1]
PL33 (2): NZD89_22650 [WAH41053.1]; NZD89_11475 [WAH43945.1]
PL38 (2): NZD89_15830 (fragment) [WAH39869.1]; NZD89_24855 (fragment) [WAH41436.1]
CE4 (7): NZD89_14530 [WAH39634.1]; NZD89_11150 [WAH43888.1]; NZD89_15380 [WAH39784.1]; NZD89_01980 (PdaB) [WAH42298.1]; NZD89_17475 [WAH40166.1]; NZD89_03320 [WAH42533.1]; NZD89_24305 (fragment) [WAH41336.1]
CE9 (4): NZD89_20155 [WAH40608.1]; NZD89_23205 (NagA) [WAH41144.1]; NZD89_11630 [WAH44588.1]; NZD89_11660 (NagA) [WAH43975.1]
CE14 (1): NZD89_17875 [WAH40235.1]
CBM35 (1): NZD89_15235 [WAH44628.1]
CBM35+CBM35 (1): NZD89_24240 (fragment) [WAH41326.1]
CBM50 (8): NZD89_15385 [WAH39785.1]; NZD89_28865 [WAH45027.1]; NZD89_26515 [WAH41720.1]; NZD89_23830 [WAH41257.1]; NZD89_09335 [WAH43559.1]; NZD89_08655 [WAH43438.1]; NZD89_08055 [WAH43333.1]; NZD89_03735 [WAH42583.1]
CBM50+CBM50 (3): NZD89_09720 [WAH43628.1]; NZD89_11790 [WAH43996.1]; NZD89_20275 [WAH40628.1]
CBM50+CBM50+GH18 (2): NZD89_07555 (fragment) [WAH43242.1]; NZD89_23835 [WAH41258.1]
CBM50+CBM50+GH23 (1): NZD89_14610 [WAH39650.1]
CBM50+GH23 (1): NZD89_05935 [WAH42957.1]

This is Alicyclobacillus fastidiosus DSM 17978.